A KEGG organism pathway
Organism: Phocaeicola vulgatus (Prokaryotes > Bacteria > Bacteroidota > Phocaeicola)
Genes are placed on KEGG's reference pathway by orthology. The organism may not use every step.

[Reactions]
* L-Aspartate => 4-Phospho-L-aspartate. ATP + L-Aspartate <=> ADP + 4-Phospho-L-aspartate (R00480, EC 2.7.2.4). Catalysed by aspartate kinase: BVU_3260, BVU_3856; bifunctional aspartokinase / homoserine dehydrogenase 1: BVU_2050.
* Sulfate => Adenylyl sulfate. ATP + Sulfate <=> Diphosphate + Adenylyl sulfate (R00529, EC 2.7.7.4). Catalysed by sulfate adenylyltransferase subunit 1: BVU_0416; sulfate adenylyltransferase subunit 2: BVU_0417.
* Pyruvate + L-Aspartate 4-semialdehyde => (2S,4S)-4-Hydroxy-2,3,4,5-tetrahydrodipicolinate. L-Aspartate 4-semialdehyde + Pyruvate <=> (2S,4S)-4-Hydroxy-2,3,4,5-tetrahydrodipicolinate + H2O (R10147, EC 4.3.3.7). Catalysed by 4-hydroxy-tetrahydrodipicolinate synthase: BVU_3305.
* (2S,4S)-4-Hydroxy-2,3,4,5-tetrahydrodipicolinate => 2,3,4,5-Tetrahydrodipicolinate. 2,3,4,5-Tetrahydrodipicolinate + NAD+ + H2O <=> (2S,4S)-4-Hydroxy-2,3,4,5-tetrahydrodipicolinate + NADH + H+ (R04198, EC 1.17.1.8). Catalysed by 4-hydroxy-tetrahydrodipicolinate reductase: BVU_1257.
* (2S,4S)-4-Hydroxy-2,3,4,5-tetrahydrodipicolinate => 2,3,4,5-Tetrahydrodipicolinate. 2,3,4,5-Tetrahydrodipicolinate + NADP+ + H2O <=> (2S,4S)-4-Hydroxy-2,3,4,5-tetrahydrodipicolinate + NADPH + H+ (R04199, EC 1.17.1.8). Catalysed by 4-hydroxy-tetrahydrodipicolinate reductase: BVU_1257.

[Other genes on the map]
* BVU_0205: aspartate-semialdehyde dehydrogenase [K00133; EC 1.2.1.11]

Name of this pathway: Monobactam biosynthesis - Phocaeicola vulgatus
KEGG pathway bvu00261
Class: Metabolism > Biosynthesis of other secondary metabolites
